A KEGG organism pathway
Organism: Marinilactibacillus sp. 15R (Prokaryotes > Bacteria > Bacilli > Marinilactibacillus)
Projected from a reference pathway through KEGG orthologs, so not all of it need apply to this organism.

Genes:
BKP56_07255: hypothetical protein [K01448; EC 3.5.1.28]
BKP56_08970: N-acetylmuramoyl-L-alanine amidase [K01448; EC 3.5.1.28]
BKP56_09360: hypothetical protein [K01448; EC 3.5.1.28]
BKP56_11070: hypothetical protein [K01448; EC 3.5.1.28]
BKP56_11540: hypothetical protein [K01448; EC 3.5.1.28]

The pathway described above: Cationic antimicrobial peptide (CAMP) resistance - Marinilactibacillus sp. 15R
KEGG pathway marr01503
Class: Human Diseases > Drug resistance: antimicrobial
